Organism: Cupriavidus cauae. Proteins placed by automatic annotation (unreviewed entries).

Sub-pathway: phosphatidylglycerol from CDP-diacylglycerol
Step 2 of 2: phosphatidylglycerophosphatase (EC 3.1.3.27). Genes: F1599_02595 (A0A5M8B5K3)
  a 1,2-diacyl-sn-glycero-3-phospho-(1'-sn-glycero-3'-phosphate) + H2O = a 1,2-diacyl-sn-glycero-3-phospho-(1'-sn-glycerol) + phosphate [RHEA:33751]

Pathway: phosphatidylglycerol biosynthesis (phospholipid metabolism) in Cupriavidus cauae.
